Pathway: Fatty acid biosynthesis - Dickeya zeae
KEGG pathway dzc00061
Organism: Dickeya zeae (Prokaryotes > Bacteria > Enterobacteria > Dickeya)
Derived from the reference map by orthology, which does not show that the pathway is active here.
Only part of this genome's gene assignments is listed here.
Class: Metabolism > Lipid metabolism

## Reactions
- Acetoacetyl-[acp] <=> (3R)-3-Hydroxybutanoyl-[acyl-carrier protein]. (3R)-3-Hydroxybutanoyl-[acyl-carrier protein] + NADP+ <=> Acetoacetyl-[acp] + NADPH + H+ (R04533, EC 1.1.1.100). Catalysed by 3-oxoacyl-[acyl-carrier protein] reductase: W909_12305.
- 3-Oxohexanoyl-[acp] <=> (3R)-3-Hydroxyhexanoyl-[acyl-carrier protein]. (3R)-3-Hydroxyhexanoyl-[acyl-carrier protein] + NADP+ <=> 3-Oxohexanoyl-[acp] + NADPH + H+ (R04953, EC 1.1.1.100). Catalysed by 3-oxoacyl-[acyl-carrier protein] reductase: W909_12305.
- 3-Oxooctanoyl-[acp] <=> (3R)-3-Hydroxyoctanoyl-[acyl-carrier protein]. (3R)-3-Hydroxyoctanoyl-[acyl-carrier protein] + NADP+ <=> 3-Oxooctanoyl-[acp] + NADPH + H+ (R04536, EC 1.1.1.100). Catalysed by 3-oxoacyl-[acyl-carrier protein] reductase: W909_12305.
- 3-Oxodecanoyl-[acp] <=> (3R)-3-Hydroxydecanoyl-[acyl-carrier protein]. (3R)-3-Hydroxydecanoyl-[acyl-carrier protein] + NADP+ <=> 3-Oxodecanoyl-[acp] + NADPH (R04534, EC 1.1.1.100). Catalysed by 3-oxoacyl-[acyl-carrier protein] reductase: W909_12305.
- 3-Oxododecanoyl-[acp] <=> (3R)-3-Hydroxydodecanoyl-[acyl-carrier protein]. (3R)-3-Hydroxydodecanoyl-[acyl-carrier protein] + NADP+ <=> 3-Oxododecanoyl-[acp] + NADPH + H+ (R04964, EC 1.1.1.100). Catalysed by 3-oxoacyl-[acyl-carrier protein] reductase: W909_12305.
- 3-Oxotetradecanoyl-[acp] <=> (3R)-3-Hydroxytetradecanoyl-[acyl-carrier protein]. (3R)-3-Hydroxytetradecanoyl-[acyl-carrier protein] + NADP+ <=> 3-Oxotetradecanoyl-[acp] + NADPH + H+ (R04566, EC 1.1.1.100). Catalysed by 3-oxoacyl-[acyl-carrier protein] reductase: W909_12305.
- 3-Oxohexadecanoyl-[acp] <=> (3R)-3-Hydroxypalmitoyl-[acyl-carrier protein]. (3R)-3-Hydroxypalmitoyl-[acyl-carrier protein] + NADP+ <=> 3-Oxohexadecanoyl-[acp] + NADPH + H+ (R04543, EC 1.1.1.100). Catalysed by 3-oxoacyl-[acyl-carrier protein] reductase: W909_12305.
- Acetyl-CoA <=> Malonyl-CoA. ATP + Acetyl-CoA + HCO3- <=> ADP + Orthophosphate + Malonyl-CoA (R00742, EC 6.4.1.2). Catalysed by acetyl-CoA carboxylase, biotin carboxylase subunit: W909_07970; acetyl-CoA carboxylase carboxyl transferase subunit beta: W909_13530.
- Hexadecanoic acid => Palmitoyl-CoA. ATP + Hexadecanoic acid + CoA <=> AMP + Palmitoyl-CoA + Diphosphate (R01280, EC 6.2.1.3). Catalysed by long-chain-fatty-acid---CoA ligase: W909_10120.
- 3-Oxoacyl-[acyl-carrier protein] <=> (3R)-3-Hydroxyacyl-[acyl-carrier protein]. (3R)-3-Hydroxyacyl-[acyl-carrier protein] + NADP+ <=> 3-Oxoacyl-[acyl-carrier protein] + NADPH + H+ (R02767, EC 1.1.1.100). Catalysed by 3-oxoacyl-[acyl-carrier protein] reductase: W909_12305.
- 3-Oxostearoyl-[acp] <=> (3R)-3-Hydroxyoctadecanoyl-[acyl-carrier protein]. 3-Oxostearoyl-[acp] + NADPH + H+ <=> (3R)-3-Hydroxyoctadecanoyl-[acyl-carrier protein] + NADP+ (R07763, EC 1.1.1.100). Catalysed by 3-oxoacyl-[acyl-carrier protein] reductase: W909_12305.
- Long-chain fatty acid => Long-chain acyl-CoA. ATP + Long-chain fatty acid + CoA <=> AMP + Diphosphate + Long-chain acyl-CoA (R00390, EC 6.2.1.3). Catalysed by long-chain-fatty-acid---CoA ligase: W909_10120.

## Modules complete in this genome
- beta-Oxidation, acyl-CoA synthesis (M00086)
- Fatty acid biosynthesis, elongation (M00083)
